Cell cycle organisation > organelle division > mitochondrion and peroxisome division > PEX11-repression factor (FHA3)
Ananas comosus, MapMan bin assignment (PLAZA 5.0)

Identifier: 13.6.2.6
Parent bin: Cell cycle organisation > organelle division > mitochondrion and peroxisome division

Genes assigned to this bin (1):
- Aco003211
